Organism: Francisella frigiditurris. Proteins placed by automatic annotation (unreviewed entries).

Sub-pathway: XMP from IMP
Step 1 of 1: IMP dehydrogenase (EC 1.1.1.205). Genes: guaB (KX01_1836, A0A1J0KWE9)
  IMP + NAD(+) + H2O = XMP + NADH + H(+) [RHEA:11708]

Pathway: XMP biosynthesis via de novo pathway (purine metabolism) in Francisella frigiditurris.
